One subsystem of Cryptococcus neoformans var. grubii H99 (sysyboom/iCNG99), a genome-scale metabolic model of Cryptococcus neoformans: 31 reactions and 32 genes.

reaction | equation | compartment | EC | gene rule | PMID
D-myo-Inositol 1,3,4,5-tetrakisphosphate 3-phosphohydrolase | H2O + 1D-myo-Inositol 1,3,4,5-tetrakisphosphate => Orthophosphate + D-myo-Inositol 1,4,5-trisphosphate | cytoplasm | 3.1.3.62 | CNAG_06967 | -
D-myo-Inositol-1,4,5-trisphosphate 5-phosphohydrolase | H2O + D-myo-Inositol 1,4,5-trisphosphate => Orthophosphate + 1D-myo-Inositol 1,4-bisphosphate | cytoplasm | 3.1.3.56 | CNAG_02109 | -
D-myo-Inositol-1,4-bisphosphate 1-phosphohydrolase | H2O + 1D-myo-Inositol 1,4-bisphosphate => Orthophosphate + myo-Inositol 4-phosphate | cytoplasm | 3.1.3.57 | CNAG_07354 | -
1D-myo-inositol 4-phosphate phosphohydrolase | myo-Inositol 4-phosphate + H2O => Orthophosphate + myo-Inositol | cytoplasm | 3.1.3.25 | CNAG_01823 or CNAG_03262 | -
CDP-diacylglycerol:myo-inositol 3-phosphatidyltransferase | myo-Inositol + CDP-diacylglycerol => 3 H+ + CMP + 1-Phosphatidyl-D-myo-inositol | cytoplasm | 2.7.8.11 | CNAG_05384 | -
ATP:1-Phosphatidyl-1D-myo-inositol 4-phosphotransferase | H+ + ATP + 1-Phosphatidyl-D-myo-inositol => ADP + 1-Phosphatidyl-1D-myo-inositol 4-phosphate | cytoplasm | 2.7.1.67 | CNAG_04335 or CNAG_07744 | -
R11680_c | H2O + 1-Phosphatidyl-1D-myo-inositol 4-phosphate => Orthophosphate + 2 H+ + 1-Phosphatidyl-D-myo-inositol | cytoplasm | 3.1.3.- | CNAG_06065 or CNAG_06080 | -
1-Phosphatidyl-D-myo-inositol inositolphosphohydrolase | H2O + 1-Phosphatidyl-D-myo-inositol => Inositol 1-phosphate + 2 H+ + 1,2-Diacyl-sn-glycerol | cytoplasm | 3.1.4.3, 3.1.4.11, 4.6.1.13 | CNAG_02968 or CNAG_02867 | -
1D-myo-inositol 1-phosphate phosphohydrolase | Inositol 1-phosphate + H2O => Orthophosphate + myo-Inositol | cytoplasm | 3.1.3.25 | CNAG_01823 or CNAG_03262 | -
myo-Inositol:NAD+ 2-oxidoreductase | NAD+ + myo-Inositol <=> NADH + H+ + 2,4,6/3,5-Pentahydroxycyclohexanone | cytoplasm | 1.1.1.18 | CNAG_05329 or CNAG_07626 or CNAG_05321 or CNAG_05320 or CNAG_06530 or CNAG_01495 | -
myo-Inositol:oxygen oxidoreductase | Oxygen + myo-Inositol => H2O + H+ + D-Glucuronate | cytoplasm | 1.13.99.1 | CNAG_05316 or CNAG_03277 or CNAG_06623 | -
ATP:1-phosphatidyl-1D-myo-inositol-4-phosphate 5-phosphotransferase | H+ + ATP + 1-Phosphatidyl-1D-myo-inositol 4-phosphate => ADP + 1-Phosphatidyl-D-myo-inositol 4,5-bisphosphate | cytoplasm | 2.7.1.68 | CNAG_00388 | -
1-Phosphatidyl-1D-myo-inositol-4,5-bisphosphate inositoltrisphosphohydrolase | H2O + 1-Phosphatidyl-D-myo-inositol 4,5-bisphosphate => 6 H+ + D-myo-Inositol 1,4,5-trisphosphate + 1,2-Diacyl-sn-glycerol | cytoplasm | 3.1.4.11 | CNAG_02867 | -
Phosphatidyl-myo-inositol-4,5-bisphosphate 4-phosphohydrolase | H2O + 1-Phosphatidyl-D-myo-inositol 4,5-bisphosphate => Orthophosphate + 2 H+ + 1-Phosphatidyl-1D-myo-inositol 4-phosphate | cytoplasm | 3.1.3.36 | CNAG_01532 or CNAG_02001 | -
D-myo-Inositol 1,3,4,5-tetrakisphosphate 3-phosphohydrolase | H2O + 1D-myo-Inositol 1,3,4,5-tetrakisphosphate => Orthophosphate + D-myo-Inositol 1,4,5-trisphosphate | nucleus | 3.1.3.62 | CNAG_06967 | -
1D-chiro-inositol:NAD+ oxidoreductase | NAD+ + 1D-chiro-Inositol <=> NADH + H+ + 1-Keto-D-chiro-inositol | cytoplasm | 1.1.1.369 | CNAG_05329 or CNAG_07626 or CNAG_05321 or CNAG_05320 or CNAG_06530 or CNAG_01495 | -
myo-Inositol:NAD+ 2-oxidoreductase | NAD+ + myo-Inositol <=> NADH + H+ + 2,4,6/3,5-Pentahydroxycyclohexanone | mitochondria | 1.1.1.18 | CNAG_05329 or CNAG_07626 or CNAG_05321 or CNAG_05320 or CNAG_06530 or CNAG_01495 | -
1D-chiro-inositol:NAD+ oxidoreductase | NAD+ + 1D-chiro-Inositol <=> NADH + H+ + 1-Keto-D-chiro-inositol | mitochondria | 1.1.1.369 | CNAG_05329 or CNAG_07626 or CNAG_05321 or CNAG_05320 or CNAG_06530 or CNAG_01495 | -
Phosphatidylinositol-3,4,5-trisphosphate 3-phosphohydrolase | Phosphatidylinositol-3,4,5-trisphosphate + H2O => Orthophosphate + 2 H+ + 1-Phosphatidyl-D-myo-inositol 4,5-bisphosphate | cytoplasm | 3.1.3.67 | CNAG_04833 | -
D-myo-Inositol 1,3,4,5-tetrakisphosphate 5-phosphohydrolase | H2O + 1D-myo-Inositol 1,3,4,5-tetrakisphosphate => Orthophosphate + 1D-myo-Inositol 1,3,4-trisphosphate | cytoplasm | 3.1.3.56 | CNAG_02109 | -
D-myo-Inositol 1,3,4-trisphosphate 1-phosphohydrolase | H2O + 1D-myo-Inositol 1,3,4-trisphosphate => Orthophosphate + D-myo-Inositol 3,4-bisphosphate | cytoplasm | 3.1.3.57 | CNAG_07354 | -
D-glyceraldehyde-3-phosphate aldose-ketose-isomerase | D-Glyceraldehyde 3-phosphate <=> Glycerone phosphate | cytoplasm | 5.3.1.1 | CNAG_02035 | -
1D-myo-inositol-3-phosphate lyase (isomerizing) | D-Glucose 6-phosphate => 1D-myo-Inositol 3-phosphate | cytoplasm | 5.5.1.4 | CNAG_01539 | -
1D-myo-inositol 3-phosphate phosphohydrolase | H2O + 1D-myo-Inositol 3-phosphate => Orthophosphate + myo-Inositol | cytoplasm | 3.1.3.25 | CNAG_01823 or CNAG_03262 | -
1-phosphatidyl-1D-myo-inositol-3,4,5-trisphosphate 5-phosphohydrolase | Phosphatidylinositol-3,4,5-trisphosphate + H2O => Orthophosphate + 2 H+ + 1-Phosphatidyl-1D-myo-inositol 3,4-bisphosphate | cytoplasm | 3.1.3.36, 3.1.3.86 | CNAG_01532 or CNAG_02001 | -
ATP:1-phosphatidyl-1D-myo-inositol-3-phosphate 5-phosphotransferase | H+ + ATP + 1-Phosphatidyl-1D-myo-inositol 3-phosphate => ADP + 1-Phosphatidyl-1D-myo-inositol 3,5-bisphosphate | cytoplasm | 2.7.1.150 | CNAG_01209 or CNAG_06161 | -
1-phosphatidyl-1D-myo-inositol-3,5-bisphosphate 3-phosphohydrolase | H2O + 1-Phosphatidyl-1D-myo-inositol 3,5-bisphosphate => Orthophosphate + 2 H+ + 1-Phosphatidyl-1D-myo-inositol 5-phosphate | cytoplasm | 3.1.3.95 | CNAG_00390 | -
3-Oxopropanoate:NAD+ oxidoreductase (decarboxylating, CoA-acetylating) | NAD+ + CoA + 3-Oxopropanoate => NADH + CO2 + Acetyl-CoA | mitochondria | 1.2.1.18, 1.2.1.27 | CNAG_01075 or CNAG_04351 | -
3-Oxopropanoate:NADP+ oxidoreductase (decarboxylating, CoA-acetylating) | NADP+ + CoA + 3-Oxopropanoate => NADPH + CO2 + Acetyl-CoA | mitochondria | 1.2.1.18 | CNAG_01075 or CNAG_04351 | -
1-Phosphatidyl-1D-myo-inositol 3-phosphate 3-phosphohydrolase | H2O + 1-Phosphatidyl-1D-myo-inositol 3-phosphate => Orthophosphate + 2 H+ + 1-Phosphatidyl-D-myo-inositol | cytoplasm | 3.1.3.64, 3.1.3.67 | CNAG_00390 or CNAG_04833 | -
D-myo-Inositol-1,3-bisphosphate 3-phosphohydrolase | H2O + D-myo-Inositol 1,3-bisphosphate => Orthophosphate + Inositol 1-phosphate | cytoplasm | 3.1.3.64 | CNAG_00390 | -

Genes: CNAG_07354, CNAG_06967, CNAG_06065, CNAG_06080, CNAG_05384, CNAG_05329, CNAG_07626, CNAG_05321, CNAG_05320, CNAG_06530, CNAG_01495, CNAG_05316, CNAG_03277, CNAG_06623, CNAG_04833, CNAG_04335, CNAG_07744, CNAG_02968, CNAG_02867, CNAG_02109, CNAG_02035, CNAG_01823, CNAG_03262, CNAG_01539, CNAG_01532, CNAG_02001, CNAG_01209, CNAG_06161, CNAG_01075, CNAG_04351, CNAG_00390, CNAG_00388

Subsystem: Inositol phosphate metabolism